Organism: Brassica oleracea
Source: MapMan bin assignment (PLAZA 5.0)

Aminotransferase (18):
BolC1t01785H, BolC3t20764H, BolC7t45788H, BolC7t46097H, BolC8t51473H, BolC6t36938H, BolC7t40482H, BolC1t01069H, BolC7t45791H, BolC3t20772H, BolC3t20769H, BolC3t20771H, BolC3t15581H, BolC8t51772H, BolC2t07905H, BolC7t46095H, BolC3t20776H, BolC9t54392H

Homogentisate dioxygenase (1):
BolC2t07897H

Maleylacetoacetate isomerase (3):
BolC9t55937H, BolC2t11129H, BolC7t43832H

Fumarylacetoacetate hydrolase (1):
BolC5t29858H

MapMan bin: Amino acid metabolism > degradation > aromatic amino acid > tyrosine
Identifier: 4.2.8.4
Parent bin: Amino acid metabolism > degradation > aromatic amino acid
Child terms with annotated genes: Amino acid metabolism > degradation > aromatic amino acid > tyrosine > tyrosine aminotransferase (TAT) (18); Amino acid metabolism > degradation > aromatic amino acid > tyrosine > homogentisate dioxygenase (1); Amino acid metabolism > degradation > aromatic amino acid > tyrosine > maleylacetoacetate isomerase (3); Amino acid metabolism > degradation > aromatic amino acid > tyrosine > fumarylacetoacetate hydrolase (FAH) (1)
